One subsystem of EMBL GEMs Thalassomonas actiniarum A5K 106, a genome-scale metabolic model of Thalassomonas actiniarum A5K 106: 120 reactions and 39 genes.
The model file names no subsystems; reactions are grouped by the subsystem or pathway that their identifiers have in BiGG, VMH, KEGG or MetaCyc, so a group may be only a fragment of its pathway.

- 2-dodecanoyl-sn-glycerol 3-phosphate [periplasm] => 2-dodecanoyl-sn-glycerol 3-phosphate [cytosol]. 2-Acyl-sn-glycero-3-phosphatidate (n-C12:0) transporter via facilitated diffusion (periplasm), no gene assigned.
- 2-tetradecanoyl-sn-glycerol 3-phosphate [periplasm] => 2-tetradecanoyl-sn-glycerol 3-phosphate [cytosol]. 2-Acyl-sn-glycero-3-phosphatidate (n-C14:0) transporter via facilitated diffusion (periplasm), no gene assigned.
- 2-tetradec-7-enoyl-sn-glycerol 3-phosphate [periplasm] => 2-tetradec-7-enoyl-sn-glycerol 3-phosphate [cytosol]. 2-Acyl-sn-glycero-3-phosphatidate (n-C14:1) transporter via facilitated diffusion (periplasm), no gene assigned.
- 2-hexadecanoyl-sn-glycerol 3-phosphate [periplasm] => 2-hexadecanoyl-sn-glycerol 3-phosphate [cytosol]. 2-Acyl-sn-glycero-3-phosphatidate (n-C16:0) transporter via facilitated diffusion (periplasm), no gene assigned.
- 2-hexadec-9-enoyl-sn-glycerol 3-phosphate [periplasm] => 2-hexadec-9-enoyl-sn-glycerol 3-phosphate [cytosol]. 2-Acyl-sn-glycero-3-phosphatidate (n-C16:1) transporter via facilitated diffusion (periplasm), no gene assigned.
- 2-octadecanoyl-sn-glycerol 3-phosphate [periplasm] => 2-octadecanoyl-sn-glycerol 3-phosphate [cytosol]. 2-Acyl-sn-glycero-3-phosphatidate (n-C18:0) transporter via facilitated diffusion (periplasm), no gene assigned.
- 2-octadec-11-enoyl-sn-glycerol 3-phosphate [periplasm] => 2-octadec-11-enoyl-sn-glycerol 3-phosphate [cytosol]. 2-Acyl-sn-glycero-3-phosphatidate (n-C18:1) transporter via facilitated diffusion (periplasm), no gene assigned.
- 2-Acyl-sn-glycero-3-phosphoethanolamine (n-C12:0) [periplasm] => 2-Acyl-sn-glycero-3-phosphoethanolamine (n-C12:0) [cytosol]. 2-Acyl-sn-glycero-3-phosphoethanolamine (n-C12:0) transporter via facilitated diffusion (periplasm), no gene assigned.
- 2-Acyl-sn-glycero-3-phosphoethanolamine (n-C14:0) [periplasm] => 2-Acyl-sn-glycero-3-phosphoethanolamine (n-C14:0) [cytosol]. 2-Acyl-sn-glycero-3-phosphoethanolamine (n-C14:0) transporter via facilitated diffusion (periplasm), no gene assigned.
- 2-Acyl-sn-glycero-3-phosphoethanolamine (n-C14:1) [periplasm] => 2-Acyl-sn-glycero-3-phosphoethanolamine (n-C14:1) [cytosol]. 2-Acyl-sn-glycero-3-phosphoethanolamine (n-C14:1) transporter via facilitated diffusion (periplasm), no gene assigned.
- 2-Acyl-sn-glycero-3-phosphoethanolamine (n-C16:0) [periplasm] => 2-Acyl-sn-glycero-3-phosphoethanolamine (n-C16:0) [cytosol]. 2-Acyl-sn-glycero-3-phosphoethanolamine (n-C16:0) transporter via facilitated diffusion (periplasm), no gene assigned.
- 2-Acyl-sn-glycero-3-phosphoethanolamine (n-C16:1) [periplasm] => 2-Acyl-sn-glycero-3-phosphoethanolamine (n-C16:1) [cytosol]. 2-Acyl-sn-glycero-3-phosphoethanolamine (n-C16:1) transporter via facilitated diffusion (periplasm), no gene assigned.
- 2-Acyl-sn-glycero-3-phosphoethanolamine (n-C18:0) [periplasm] => 2-Acyl-sn-glycero-3-phosphoethanolamine (n-C18:0) [cytosol]. 2-Acyl-sn-glycero-3-phosphoethanolamine (n-C18:0) transporter via facilitated diffusion (periplasm), no gene assigned.
- 2-Acyl-sn-glycero-3-phosphoethanolamine (n-C18:1) [periplasm] => 2-Acyl-sn-glycero-3-phosphoethanolamine (n-C18:1) [cytosol]. 2-Acyl-sn-glycero-3-phosphoethanolamine (n-C18:1) transporter via facilitated diffusion (periplasm), no gene assigned.
- 2-Acyl-sn-glycero-3-phosphoglycerol (n-C12:0) [periplasm] => 2-Acyl-sn-glycero-3-phosphoglycerol (n-C12:0) [cytosol]. 2-Acyl-sn-glycero-3-phosphoglycerol (n-C12:0) transporter via facilitated diffusion (periplasm), no gene assigned.
- 2-Acyl-sn-glycero-3-phosphoglycerol (n-C14:0) [periplasm] => 2-Acyl-sn-glycero-3-phosphoglycerol (n-C14:0) [cytosol]. 2-Acyl-sn-glycero-3-phosphoglycerol (n-C14:0) transporter via facilitated diffusion (periplasm), no gene assigned.
- 2-Acyl-sn-glycero-3-phosphoglycerol (n-C14:1) [periplasm] => 2-Acyl-sn-glycero-3-phosphoglycerol (n-C14:1) [cytosol]. 2-Acyl-sn-glycero-3-phosphoglycerol (n-C14:1) transporter via facilitated diffusion (periplasm), no gene assigned.
- 2-Acyl-sn-glycero-3-phosphoglycerol (n-C16:0) [periplasm] => 2-Acyl-sn-glycero-3-phosphoglycerol (n-C16:0) [cytosol]. 2-Acyl-sn-glycero-3-phosphoglycerol (n-C16:0) transporter via facilitated diffusion (periplasm), no gene assigned.
- 2-Acyl-sn-glycero-3-phosphoglycerol (n-C16:1) [periplasm] => 2-Acyl-sn-glycero-3-phosphoglycerol (n-C16:1) [cytosol]. 2-Acyl-sn-glycero-3-phosphoglycerol (n-C16:1) transporter via facilitated diffusion (periplasm), no gene assigned.
- 2-Acyl-sn-glycero-3-phosphoglycerol (n-C18:0) [periplasm] => 2-Acyl-sn-glycero-3-phosphoglycerol (n-C18:0) [cytosol]. 2-Acyl-sn-glycero-3-phosphoglycerol (n-C18:0) transporter via facilitated diffusion (periplasm), no gene assigned.
- 2-Acyl-sn-glycero-3-phosphoglycerol (n-C18:1) [periplasm] => 2-Acyl-sn-glycero-3-phosphoglycerol (n-C18:1) [cytosol]. 2-Acyl-sn-glycero-3-phosphoglycerol (n-C18:1) transporter via facilitated diffusion (periplasm), no gene assigned.
- H+ [periplasm] + 3,4-Dihydroxybenzoate [periplasm] <=> H+ [cytosol] + 3,4-Dihydroxybenzoate [cytosol]. 3,4DHBZ1t LPAREN pp RPAREN, no gene assigned.
- H+ [periplasm] + 3-Methylbutanoic acid [periplasm] => H+ [cytosol] + 3-Methylbutanoic acid [cytosol]. H+/Isovalerate symport (periplasm), encoded by WP_044835005.1.
- Sodium [periplasm] + 3-Methylbutanoic acid [periplasm] => Sodium [cytosol] + 3-Methylbutanoic acid [cytosol]. Na+/Isovalerate symport (periplasm), encoded by WP_044835005.1.
- H+ [periplasm] + 4-Hydroxybenzaldehyde [periplasm] => H+ [cytosol] + 4-Hydroxybenzaldehyde [cytosol]. 4-hydroxybenzoaldehyde transport in via proton symport  (periplasm), no gene assigned.
- H+ [periplasm] + 4-Hydroxyphenylacetate [periplasm] => H+ [cytosol] + 4-Hydroxyphenylacetate [cytosol]. 4 hydroxyphenylacetate transport in via proton symport periplasm, encoded by WP_084693022.1.
- Acetate [periplasm] + H+ [periplasm] <=> Acetate [cytosol] + H+ [cytosol]. Acetate reversible transport via proton symport (periplasm), encoded by WP_044835005.1.
- Acetate [periplasm] + Sodium [periplasm] <=> Acetate [cytosol] + Sodium [cytosol]. Na+/Acetate symport (periplasm), encoded by WP_044835005.1.
- Adenine [periplasm] + H+ [periplasm] <=> Adenine [cytosol] + H+ [cytosol]. Adenine transport via proton symport (reversible) (periplasm), encoded by WP_044836019.1.
- ATP [cytosol] + H2O [cytosol] + D-Alanyl-D-alanine [periplasm] => ADP [cytosol] + D-Alanyl-D-alanine [cytosol] + H+ [cytosol] + Phosphate [cytosol]. D-alanyl-D-alanine (DalaDala) transport via ABC system (periplasm), no gene assigned.
- L-Alanine [periplasm] + Sodium [periplasm] => L-Alanine [cytosol] + Sodium [cytosol]. L-alanine transport in via sodium symport (periplasm), encoded by WP_053042887.1.
- L-Arginine [cytosol] + H+ [periplasm] => H+ [cytosol] + L-Arginine [periplasm]. L-arginine transport out via proton antiport (cytoplasm to periplasm), encoded by WP_044830837.1.
- L-Aspartate [periplasm] + H+ [periplasm] => L-Aspartate [cytosol] + H+ [cytosol]. L-aspartate transport in via proton symport (periplasm), encoded by WP_044832577.1.
- Butyrate (n-C4:0) [periplasm] + H+ [periplasm] <=> Butyrate (n-C4:0) [cytosol] + H+ [cytosol]. Butyrate transport via proton symport, reversible (periplasm), encoded by WP_044835005.1.
- Butyrate (n-C4:0) [periplasm] + Sodium [periplasm] => Butyrate (n-C4:0) [cytosol] + Sodium [cytosol]. Butyrate transport via sodium symport (periplasm), encoded by WP_044835005.1.
- H+ [periplasm] + Benzaldehyde [periplasm] => H+ [cytosol] + Benzaldehyde [cytosol]. Benzaldehyde transport in via proton symport (periplasm), no gene assigned.
- Cadmium [cytosol] + H+ [periplasm] + Potassium [periplasm] => H+ [cytosol] + Potassium [cytosol] + Cadmium [periplasm]. Cadmium (Cd+2) transport out via proton antiport (periplasm), encoded by WP_044832190.1 and WP_044832197.1 and WP_044836182.1 and WP_084693025.1.
- ATP [cytosol] + H2O [cytosol] + Cys-Gly [periplasm] => ADP [cytosol] + Cys-Gly [cytosol] + H+ [cytosol] + Phosphate [cytosol]. L-Cysteinylglycine (Cys-Gly) transport via ABC system (periplasm), no gene assigned.
- Choline [periplasm] + H+ [periplasm] => Choline [cytosol] + H+ [cytosol]. Choline transport via proton symport (periplasm), encoded by WP_044833048.1.
- Succinate [cytosol] + Citrate [periplasm] => Citrate [cytosol] + Succinate [periplasm]. Citrate transport via succinate antiport (periplasm), encoded by WP_044830427.1.
- CO2 [periplasm] <=> CO2 [cytosol]. CO2 transporter via diffusion (periplasm), spontaneous (no gene).
- Co2+ [cytosol] + H+ [periplasm] + Potassium [periplasm] => H+ [cytosol] + Potassium [cytosol] + Co2+ [periplasm]. Cobalt transport out via proton antiporter (periplasm), encoded by WP_044832190.1 and WP_044832197.1 and WP_044836182.1 and WP_084693025.1.
- L-Cysteine [cytosol] => L-Cysteine [periplasm]. L-cysteine export via facilitated transport, encoded by WP_044832983.1 or WP_044833422.1.
- D-Alanine [periplasm] + H+ [periplasm] => D-Alanine [cytosol] + H+ [cytosol]. D-alanine transport in via proton symport (periplasm), no gene assigned.
- Ethanol [periplasm] <=> Ethanol [cytosol]. Ethanol reversible transport via diffusion (periplasm), spontaneous (no gene).
- ATP [cytosol] + CoA [cytosol] + H+ [periplasm] + Isobutyrate [periplasm] => AMP [cytosol] + H+ [cytosol] + Diphosphate [cytosol] + Isobutyryl-CoA [cytosol]. Fatty-acid--CoA ligase (isobutanoate transport via vectoral Co-A coupling), encoded by WP_084692511.1.
- ATP [cytosol] + CoA [cytosol] + Butyrate (n-C4:0) [periplasm] + H+ [periplasm] => AMP [cytosol] + Butanoyl-CoA [cytosol] + H+ [cytosol] + Diphosphate [cytosol]. Fatty-acid--CoA ligase (butanoate transport via vectoral Co-A coupling), encoded by WP_084692511.1.
- ATP [cytosol] + CoA [cytosol] + H+ [periplasm] + 3-Methylbutanoic acid [periplasm] => AMP [cytosol] + H+ [cytosol] + Diphosphate [cytosol] + Isovaleryl-CoA [cytosol]. Fatty-acid--CoA ligase (isovalerate transport via vectoral Co-A coupling), encoded by WP_084692511.1.
- GTP [cytosol] + H2O [cytosol] + Fe3+ [periplasm] => Fe3+ [cytosol] + GDP [cytosol] + H+ [cytosol] + Phosphate [cytosol]. Iron (III) transport via ABC system (GTP) (periplasm), encoded by WP_044830979.1.
- ATP [cytosol] + Enterochelin [cytosol] + H2O [cytosol] => ADP [cytosol] + H+ [cytosol] + Phosphate [cytosol] + Enterochelin [periplasm]. Enterochelin transport2 via ABC system periplasm, encoded by WP_044834348.1.
- Formate [cytosol] => Formate [periplasm]. Formate transport via diffusion (cytoplasm to periplasm), no gene assigned.
- ATP [cytosol] + H2O [cytosol] + Sn-Glycero-3-phosphoethanolamine [periplasm] => ADP [cytosol] + Sn-Glycero-3-phosphoethanolamine [cytosol] + H+ [cytosol] + Phosphate [cytosol]. Sn-glycerol-3-phosphoethanolamine transport via ABC system (periplasm), no gene assigned.
- D-Glucose [periplasm] + H+ [periplasm] => D-Glucose [cytosol] + H+ [cytosol]. D-glucose transport in via proton symport (periplasm), encoded by WP_084692835.1.
- D-Glucuronate [periplasm] + H+ [periplasm] <=> D-Glucuronate [cytosol] + H+ [cytosol]. D-glucuronate transport via proton symport, reversible (periplasm), no gene assigned.
- L-Glutamate [periplasm] + H+ [periplasm] <=> L-Glutamate [cytosol] + H+ [cytosol]. L-glutamate transport via proton symport, reversible (periplasm), encoded by WP_044832577.1.
- L-Glutamate [periplasm] + Sodium [periplasm] => L-Glutamate [cytosol] + Sodium [cytosol]. Na+/glutamate symport (periplasm), encoded by WP_044834888.1.
- ATP [cytosol] + H2O [cytosol] + Glycerol 3-phosphate [periplasm] => ADP [cytosol] + Glycerol 3-phosphate [cytosol] + H+ [cytosol] + Phosphate [cytosol]. Sn-Glycerol 3-phosphate transport via ABC system (periplasm) (EC 3.6.3.20), no gene assigned.
- Glycolate [periplasm] + H+ [periplasm] <=> Glycolate [cytosol] + H+ [cytosol]. Glycolate transport via proton symport, reversible (periplasm), encoded by WP_053042845.1.
- Glycerol [cytosol] <=> Glycerol [periplasm]. Glycerol transport via channel (periplasm), spontaneous (no gene).
- Glycine [periplasm] + Sodium [periplasm] => Glycine [cytosol] + Sodium [cytosol]. Glycine transport in via sodium symport (periplasm), encoded by WP_053042887.1.
- ATP [cytosol] + Reduced glutathione [cytosol] + H2O [cytosol] => ADP [cytosol] + H+ [cytosol] + Phosphate [cytosol] + Reduced glutathione [periplasm]. Glutathione export via ABC system (cytoplasm to periplasm), encoded by WP_044832647.1.
- Sodium [periplasm] + Bicarbonate [periplasm] => Bicarbonate [cytosol] + Sodium [cytosol]. Bicarbonate transport (Na/HCO3 cotransport periplasme), encoded by WP_044831444.1.
- H2O [periplasm] <=> H2O [cytosol]. H2O transport via diffusion (periplasm), spontaneous (no gene).
- H2 [periplasm] <=> H2 [cytosol]. Hydrogen transport diffusion (periplasm), spontaneous (no gene).
- H+ [periplasm] + Hexanoate (n-C6:0) [periplasm] <=> H+ [cytosol] + Hexanoate (n-C6:0) [cytosol]. Hexanoate transport via proton symport, reversible (periplasm), no gene assigned.
- ATP [cytosol] + H2O [cytosol] + KDO(2)-lipid IV(A) [cytosol] => ADP [cytosol] + H+ [cytosol] + Phosphate [cytosol] + KDO(2)-lipid IV(A) [periplasm]. KDO(2)-lipid IV A transport via ABC system (periplasm), encoded by WP_044830806.1 or WP_044831134.1.
- L-alanine-D-glutamate [periplasm] + H+ [periplasm] => L-alanine-D-glutamate [cytosol] + H+ [cytosol]. L-alanyl-D-glutamate transport in via proton symport (periplasm), encoded by WP_044830720.1 or WP_044834411.1.
- L-Lysine [cytosol] + H+ [periplasm] => H+ [cytosol] + L-Lysine [periplasm]. L-lysine transport out via proton antiport (cytoplasm to periplasm), encoded by WP_044830837.1.
- H+ [periplasm] + Melibiose [periplasm] => H+ [cytosol] + Melibiose [cytosol]. Melibiose transport in via symport (periplasm), no gene assigned.
- Methanol [periplasm] <=> Methanol [cytosol]. Methanol reversible transport via diffusion (periplasm), spontaneous (no gene).
- Nickel [cytosol] + H+ [periplasm] + Potassium [periplasm] => H+ [cytosol] + Potassium [cytosol] + Nickel [periplasm]. Nickel transport out via antiport (periplasm), encoded by WP_044832190.1 and WP_044832197.1 and WP_044836182.1 and WP_084693025.1.
- ATP [cytosol] + H2O [cytosol] + 1,2-didodecanoyl-sn-glycerol 3-phosphate [cytosol] => ADP [cytosol] + H+ [cytosol] + Phosphate [cytosol] + 1,2-didodecanoyl-sn-glycerol 3-phosphate [periplasm]. Phosphatidate transport via ABC system (n-C12:0, periplasm), encoded by WP_044830806.1 or WP_044831134.1.
- ATP [cytosol] + H2O [cytosol] + 1,2-ditetradecanoyl-sn-glycerol 3-phosphate [cytosol] => ADP [cytosol] + H+ [cytosol] + Phosphate [cytosol] + 1,2-ditetradecanoyl-sn-glycerol 3-phosphate [periplasm]. Phosphatidate transport via ABC system (n-C14:0, periplasm), encoded by WP_044830806.1 or WP_044831134.1.
- ATP [cytosol] + H2O [cytosol] + 1,2-ditetradec-7-enoyl-sn-glycerol 3-phosphate [cytosol] => ADP [cytosol] + H+ [cytosol] + Phosphate [cytosol] + 1,2-ditetradec-7-enoyl-sn-glycerol 3-phosphate [periplasm]. Phosphatidate transport via ABC system (n-C14:1, periplasm), encoded by WP_044830806.1 or WP_044831134.1.
- ATP [cytosol] + H2O [cytosol] + 1,2-dihexadecanoyl-sn-glycerol 3-phosphate [cytosol] => ADP [cytosol] + H+ [cytosol] + Phosphate [cytosol] + 1,2-dihexadecanoyl-sn-glycerol 3-phosphate [periplasm]. Phosphatidate transport via ABC system (n-C16:0, periplasm), encoded by WP_044830806.1 or WP_044831134.1.
- ATP [cytosol] + H2O [cytosol] + 1,2-dihexadec-9-enoyl-sn-glycerol 3-phosphate [cytosol] => ADP [cytosol] + H+ [cytosol] + Phosphate [cytosol] + 1,2-dihexadec-9-enoyl-sn-glycerol 3-phosphate [periplasm]. Phosphatidate transport via ABC system (n-C16:1, periplasm), encoded by WP_044830806.1 or WP_044831134.1.
- ATP [cytosol] + H2O [cytosol] + 1,2-dioctadecanoyl-sn-glycerol 3-phosphate [cytosol] => ADP [cytosol] + H+ [cytosol] + Phosphate [cytosol] + 1,2-dioctadecanoyl-sn-glycerol 3-phosphate [periplasm]. Phosphatidate transport via ABC system (n-C18:0, periplasm), encoded by WP_044830806.1 or WP_044831134.1.
- ATP [cytosol] + H2O [cytosol] + 1,2-dioctadec-11-enoyl-sn-glycerol 3-phosphate [cytosol] => ADP [cytosol] + H+ [cytosol] + Phosphate [cytosol] + 1,2-dioctadec-11-enoyl-sn-glycerol 3-phosphate [periplasm]. Phosphatidate transport via ABC system (n-C18:1, periplasm), encoded by WP_044830806.1 or WP_044831134.1.
- Sodium [periplasm] + Phenylacetic acid [periplasm] <=> Sodium [cytosol] + Phenylacetic acid [cytosol]. Phenylacetic acid transport via sodium symport MSF, no gene assigned.
- ATP [cytosol] + H2O [cytosol] + Phosphatidylethanolamine (didodecanoyl, n-C12:0) [cytosol] => ADP [cytosol] + H+ [cytosol] + Phosphate [cytosol] + Phosphatidylethanolamine (didodecanoyl, n-C12:0) [periplasm]. Phosphatidylethanolamine transport via ABC system (n-C12:0, periplasm), encoded by WP_044830806.1 or WP_044831134.1 or WP_044832320.1.
- ATP [cytosol] + H2O [cytosol] + Phosphatidylethanolamine (ditetradecanoyl, n-C14:0) [cytosol] => ADP [cytosol] + H+ [cytosol] + Phosphate [cytosol] + Phosphatidylethanolamine (ditetradecanoyl, n-C14:0) [periplasm]. Phosphatidylethanolamine transport via ABC system (n-C14:0, periplasm), encoded by WP_044830806.1 or WP_044831134.1.
- ATP [cytosol] + H2O [cytosol] + Phosphatidylethanolamine (ditetradec-7-enoyl, n-C14:1) [cytosol] => ADP [cytosol] + H+ [cytosol] + Phosphate [cytosol] + Phosphatidylethanolamine (ditetradec-7-enoyl, n-C14:1) [periplasm]. Phosphatidylethanolamine transport via ABC system (n-C14:1, periplasm), encoded by WP_044830806.1 or WP_044831134.1.
- ATP [cytosol] + H2O [cytosol] + Phosphatidylethanolamine (dihexadecanoyl, n-C16:0) [cytosol] => ADP [cytosol] + H+ [cytosol] + Phosphate [cytosol] + Phosphatidylethanolamine (dihexadecanoyl, n-C16:0) [periplasm]. Phosphatidylethanolamine transport via ABC system (n-C16:0, periplasm), encoded by WP_044830806.1 or WP_044831134.1 or WP_044832320.1.
- ATP [cytosol] + H2O [cytosol] + Phosphatidylethanolamine (dihexadec-9enoyl, n-C16:1) [cytosol] => ADP [cytosol] + H+ [cytosol] + Phosphate [cytosol] + Phosphatidylethanolamine (dihexadec-9enoyl, n-C16:1) [periplasm]. Phosphatidylethanolamine transport via ABC system (n-C16:1, periplasm), encoded by WP_044830806.1 or WP_044831134.1 or WP_044832320.1.
- ATP [cytosol] + H2O [cytosol] + Phosphatidylethanolamine (dioctadecanoyl, n-C18:0) [cytosol] => ADP [cytosol] + H+ [cytosol] + Phosphate [cytosol] + Phosphatidylethanolamine (dioctadecanoyl, n-C18:0) [periplasm]. Phosphatidylethanolamine transport via ABC system (n-C18:0, periplasm), encoded by WP_044830806.1 or WP_044831134.1 or WP_044832320.1.
- ATP [cytosol] + H2O [cytosol] + Phosphatidylethanolamine (dioctadec-11-enoyl, n-C18:1) [cytosol] => ADP [cytosol] + H+ [cytosol] + Phosphate [cytosol] + Phosphatidylethanolamine (dioctadec-11-enoyl, n-C18:1) [periplasm]. Phosphatidylethanolamine transport via ABC system (n-C18:1, periplasm), encoded by WP_044830806.1 or WP_044831134.1 or WP_044832320.1.
- ATP [cytosol] + H2O [cytosol] + Phosphatidylglycerol (didodecanoyl, n-C12:0) [cytosol] => ADP [cytosol] + H+ [cytosol] + Phosphate [cytosol] + Phosphatidylglycerol (didodecanoyl, n-C12:0) [periplasm]. Phosphatidylglycerol transport via ABC system (n-C12:0, periplasm), encoded by WP_044830806.1 or WP_044831134.1.
- ATP [cytosol] + H2O [cytosol] + Phosphatidylglycerol (ditetradecanoyl, n-C14:0) [cytosol] => ADP [cytosol] + H+ [cytosol] + Phosphate [cytosol] + Phosphatidylglycerol (ditetradecanoyl, n-C14:0) [periplasm]. Phosphatidylglycerol transport via ABC system (n-C14:0, periplasm), encoded by WP_044830806.1 or WP_044831134.1.
- ATP [cytosol] + H2O [cytosol] + Phosphatidylglycerol (ditetradec-7-enoyl, n-C14:1) [cytosol] => ADP [cytosol] + H+ [cytosol] + Phosphate [cytosol] + Phosphatidylglycerol (ditetradec-7-enoyl, n-C14:1) [periplasm]. Phosphatidylglycerol transport via ABC system (n-C14:1, periplasm), encoded by WP_044830806.1 or WP_044831134.1.
- ATP [cytosol] + H2O [cytosol] + Phosphatidylglycerol (dihexadecanoyl, n-C16:0) [cytosol] => ADP [cytosol] + H+ [cytosol] + Phosphate [cytosol] + Phosphatidylglycerol (dihexadecanoyl, n-C16:0) [periplasm]. Phosphatidylglycerol transport via ABC system (n-C16:0, periplasm), encoded by WP_044830806.1 or WP_044831134.1.
- ATP [cytosol] + H2O [cytosol] + Phosphatidylglycerol (dihexadec-9-enoyl, n-C16:1) [cytosol] => ADP [cytosol] + H+ [cytosol] + Phosphate [cytosol] + Phosphatidylglycerol (dihexadec-9-enoyl, n-C16:1) [periplasm]. Phosphatidylglycerol transport via ABC system (n-C16:1, periplasm), encoded by WP_044830806.1 or WP_044831134.1.
- ATP [cytosol] + H2O [cytosol] + Phosphatidylglycerol (dioctadecanoyl, n-C18:0) [cytosol] => ADP [cytosol] + H+ [cytosol] + Phosphate [cytosol] + Phosphatidylglycerol (dioctadecanoyl, n-C18:0) [periplasm]. Phosphatidylglycerol transport via ABC system (n-C18:0, periplasm), encoded by WP_044830806.1 or WP_044831134.1.
- ATP [cytosol] + H2O [cytosol] + Phosphatidylglycerol (dioctadec-11-enoyl, n-C18:1) [cytosol] => ADP [cytosol] + H+ [cytosol] + Phosphate [cytosol] + Phosphatidylglycerol (dioctadec-11-enoyl, n-C18:1) [periplasm]. Phosphatidylglycerol transport via ABC system (n-C18:1, periplasm), encoded by WP_044830806.1 or WP_044831134.1.
- ATP [cytosol] + H2O [cytosol] + Phosphatidylglycerophosphate (didodecanoyl, n-C12:0) [cytosol] => ADP [cytosol] + H+ [cytosol] + Phosphate [cytosol] + Phosphatidylglycerophosphate (didodecanoyl, n-C12:0) [periplasm]. Phosphatidylglycerophosphate transport via ABC system (n-C12:0, periplasm), encoded by WP_044830806.1 or WP_044831134.1 or WP_044832320.1.
- ATP [cytosol] + H2O [cytosol] + Phosphatidylglycerophosphate (ditetradecanoyl, n-C14:0) [cytosol] => ADP [cytosol] + H+ [cytosol] + Phosphate [cytosol] + Phosphatidylglycerophosphate (ditetradecanoyl, n-C14:0) [periplasm]. Phosphatidylglycerophosphate transport via ABC system (n-C14:0, periplasm), encoded by WP_044830806.1 or WP_044831134.1.
- ATP [cytosol] + H2O [cytosol] + Phosphatidylglycerophosphate (ditetradec-7-enoyl, n-C14:1) [cytosol] => ADP [cytosol] + H+ [cytosol] + Phosphate [cytosol] + Phosphatidylglycerophosphate (ditetradec-7-enoyl, n-C14:1) [periplasm]. Phosphatidylglycerophosphate transport via ABC system (n-C14:1, periplasm), encoded by WP_044830806.1 or WP_044831134.1.
- ATP [cytosol] + H2O [cytosol] + Phosphatidylglycerophosphate (dihexadecanoyl, n-C16:0) [cytosol] => ADP [cytosol] + H+ [cytosol] + Phosphate [cytosol] + Phosphatidylglycerophosphate (dihexadecanoyl, n-C16:0) [periplasm]. Phosphatidylglycerophosphate transport via ABC system (n-C16:0, periplasm), encoded by WP_044830806.1 or WP_044831134.1 or WP_044832320.1.
- ATP [cytosol] + H2O [cytosol] + Phosphatidylglycerophosphate (dihexadec-9-enoyl, n-C16:1) [cytosol] => ADP [cytosol] + H+ [cytosol] + Phosphate [cytosol] + Phosphatidylglycerophosphate (dihexadec-9-enoyl, n-C16:1) [periplasm]. Phosphatidylglycerophosphate transport via ABC system (n-C16:1, periplasm), encoded by WP_044830806.1 or WP_044831134.1 or WP_044832320.1.
- ATP [cytosol] + H2O [cytosol] + Phosphatidylglycerophosphate (dioctadecanoyl, n-C18:0) [cytosol] => ADP [cytosol] + H+ [cytosol] + Phosphate [cytosol] + Phosphatidylglycerophosphate (dioctadecanoyl, n-C18:0) [periplasm]. Phosphatidylglycerophosphate transport via ABC system (n-C18:0, periplasm), encoded by WP_044830806.1 or WP_044831134.1 or WP_044832320.1.
- ATP [cytosol] + H2O [cytosol] + Phosphatidylglycerophosphate (dioctadec-11-enoyl, n-C18:1) [cytosol] => ADP [cytosol] + H+ [cytosol] + Phosphate [cytosol] + Phosphatidylglycerophosphate (dioctadec-11-enoyl, n-C18:1) [periplasm]. Phosphatidylglycerophosphate transport via ABC system (n-C18:1, periplasm), encoded by WP_044830806.1 or WP_044831134.1 or WP_044832320.1.
- 3 Sodium [periplasm] + Phosphate [periplasm] => 3 Sodium [cytosol] + Phosphate [cytosol]. Phosphate transport in via three Na+ symporter (periplasm), encoded by WP_053043423.1.
- H+ [periplasm] + Propionate (n-C3:0) [periplasm] => H+ [cytosol] + Propionate (n-C3:0) [cytosol]. H+/Propionate symporter (periplasm), encoded by WP_044835005.1.
- Sodium [periplasm] + Propionate (n-C3:0) [periplasm] => Sodium [cytosol] + Propionate (n-C3:0) [cytosol]. Na+/Propionate symporter (periplasm), encoded by WP_044830732.1 or WP_044835005.1.
- H+ [periplasm] + 1-Propanol [periplasm] => H+ [cytosol] + 1-Propanol [cytosol]. Propanol transport in via proton symport (periplasm), no gene assigned.
- ATP [cytosol] + H2O [cytosol] + L-Prolinylglycine [periplasm] => ADP [cytosol] + H+ [cytosol] + Phosphate [cytosol] + L-Prolinylglycine [cytosol]. L-Prolinylglycine (Pro-Gly) transport via ABC system (periplasm), no gene assigned.
- Sodium [periplasm] + L-Proline [periplasm] => Sodium [cytosol] + L-Proline [cytosol]. Na+/Proline-L symporter (periplasm), encoded by WP_044830732.1.
- H+ [periplasm] + Pyruvate [periplasm] <=> H+ [cytosol] + Pyruvate [cytosol]. Pyruvate reversible transport via proton symport (periplasm), encoded by WP_044835005.1.
- Sodium [periplasm] + Pyruvate [periplasm] => Sodium [cytosol] + Pyruvate [cytosol]. Pyruvate transport via sodium symport, encoded by WP_044835005.1.
- ATP [cytosol] + H2O [cytosol] + Salmochelin-S4 [cytosol] => ADP [cytosol] + H+ [cytosol] + Phosphate [cytosol] + Salmochelin-S4 [periplasm]. Salmochelin S4 transport via ABC system periplasm, encoded by WP_044834348.1.
- Sodium [periplasm] + L-Serine [periplasm] => Sodium [cytosol] + L-Serine [cytosol]. L-serine via sodium symport (periplasm), encoded by WP_044833334.1.
- ATP [cytosol] + H2O [cytosol] + Taurine [periplasm] => ADP [cytosol] + H+ [cytosol] + Phosphate [cytosol] + Taurine [cytosol]. Taurine transport via ABC system (periplasm) (EC 3.6.3.36), no gene assigned.
- Zinc [cytosol] + H+ [periplasm] + Potassium [periplasm] => H+ [cytosol] + Potassium [cytosol] + Zinc [periplasm]. Zinc transport out via antiport (periplasm), encoded by WP_044832190.1 and WP_044832197.1 and WP_044836182.1 and WP_084693025.1.
- H+ [periplasm] + D Arabinose [periplasm] => H+ [cytosol] + D Arabinose [cytosol]. D-arabinose transport via proton symport (periplasm), encoded by WP_044836175.1.
- H+ [periplasm] + D Arabinose [cytosol] => H+ [cytosol] + D Arabinose [periplasm]. D-arabinose transport via proton antiport (periplasm), encoded by WP_044832014.1.
- GTP [cytosol] + H2O [cytosol] + Fe2+ [periplasm] => Fe2+ [cytosol] + GDP [cytosol] + H+ [cytosol] + Phosphate [cytosol]. Iron (II) transport via ABC system (GTP) (periplasm), encoded by WP_044830979.1.
- Fe2+ [cytosol] + H+ [periplasm] + Potassium [periplasm] => H+ [cytosol] + Potassium [cytosol] + Fe2+ [periplasm]. Iron(II) transport out via antiport (periplasm), encoded by WP_044832190.1 and WP_044832197.1 and WP_044836182.1 and WP_084693025.1.
- H+ [cytosol] + Indole [cytosol] => H+ [periplasm] + Indole [periplasm]. Indole transport via proton symport, irreversible (periplasm), encoded by WP_044830815.1 or WP_044834408.1 or (WP_044830815.1 and WP_044830816.1) or (WP_044830816.1 and WP_084692890.1) or (WP_044830816.1 and WP_044832287.1 and WP_084692890.1).
- H+ [periplasm] + Indole [periplasm] <=> H+ [cytosol] + Indole [cytosol]. Indole transport via proton symport, reversible (periplasm), no gene assigned.
- L-Threonine [cytosol] + H+ [periplasm] => H+ [cytosol] + L-Threonine [periplasm]. L-threonine efflux transport via proton antiport (periplasm), encoded by WP_044834346.1 or WP_044835363.1.
- Sodium [periplasm] + L-Threonine [periplasm] => Sodium [cytosol] + L-Threonine [cytosol]. L-threonine  via sodium symport (periplasm), encoded by WP_044833334.1.

Genes: WP_044835005.1, WP_084693022.1, WP_044836019.1, WP_053042887.1, WP_044830837.1, WP_044832577.1, WP_044832190.1, WP_044832197.1, WP_044836182.1, WP_084693025.1, WP_044833048.1, WP_044830427.1, WP_044832983.1, WP_044833422.1, WP_044836175.1, WP_044832014.1, WP_084692511.1, WP_044830979.1, WP_044834348.1, WP_084692835.1, WP_044834888.1, WP_053042845.1, WP_044832647.1, WP_044831444.1, WP_044830815.1, WP_044834408.1, WP_044830816.1, WP_084692890.1, WP_044832287.1, WP_044830806.1, WP_044831134.1, WP_044830720.1, WP_044834411.1, WP_044832320.1, WP_053043423.1, WP_044830732.1, WP_044833334.1, WP_044834346.1, WP_044835363.1

Subsystem: Transport, Inner Membrane